L-glutamate biosynthesis via GLT pathway in Bipolaris zeicola 26-R-13

Class: Amino-acid biosynthesis. Proteins placed by automatic annotation (unreviewed entries).

Sub-pathway: L-glutamate from 2-oxoglutarate and L-glutamine (NAD(+) route)
Step 1 of 1: glutamate synthase (NADH) (EC 1.4.1.14). Genes: COCCADRAFT_4567 (W6YR21)
  2 L-glutamate + NAD(+) = L-glutamine + 2-oxoglutarate + NADH + H(+) [RHEA:13753]
